Malonyl-CoA biosynthesis in Mucilaginibacter terrenus

Class: Lipid metabolism. Proteins placed by automatic annotation (unreviewed entries).

Sub-pathway: malonyl-CoA from acetyl-CoA
Step 1 of 1: biotin carboxylase (EC 6.3.4.14). Genes: accC (DYU05_11970, A0A3E2NPG1)
  N(6)-biotinyl-L-lysyl-[protein] + hydrogencarbonate + ATP = N(6)-carboxybiotinyl-L-lysyl-[protein] + ADP + phosphate + H(+) [RHEA:13501]
Step 1 of 1: acetyl-CoA carboxytransferase (EC 2.1.3.15). Genes: accA (DYU05_15270, A0A3E2NR68), accD (DYU05_08180, A0A3E2NXB8)
  N(6)-carboxybiotinyl-L-lysyl-[protein] + acetyl-CoA = N(6)-biotinyl-L-lysyl-[protein] + malonyl-CoA [RHEA:54728]

Not placed at a step:
Other members. Genes: accC (DYU05_01790, A0A3E2NTN7)
